MapMan bin: Amino acid metabolism > biosynthesis > shikimate family > phenylalanine and tyrosine > arogenate dehydrogenase (ADH)
Species: Sorghum bicolor
Database: MapMan bin assignment (PLAZA 5.0)
Identifier: 4.1.5.2.3
Parent bin: Amino acid metabolism > biosynthesis > shikimate family > phenylalanine and tyrosine

Genes assigned to this bin (3):
- LOC8065601 (uncharacterized zinc finger CCHC domain-containing protein At4g19190)
- LOC8064969 (arogenate dehydrogenase 2, chloroplastic)
- LOC8072682 (arogenate dehydrogenase 2, chloroplastic)
